Organism: Streptomyces cinnamoneus. Proteins placed by automatic annotation (unreviewed entries).

Sub-pathway: XMP from IMP
Step 1 of 1: IMP dehydrogenase (EC 1.1.1.205). Genes: guaB (BLA24_15065, A0A2G1XIL7)
  IMP + NAD(+) + H2O = XMP + NADH + H(+) [RHEA:11708]

Pathway: XMP biosynthesis via de novo pathway (purine metabolism) in Streptomyces cinnamoneus.
